Organism: Carica papaya
Source: MapMan bin assignment (PLAZA 5.0)

Genes assigned to this bin (1):
- Cpa.g.sc50.79

MapMan bin: Lipid metabolism > glycerolipid biosynthesis > phosphatidylglycerol > phosphatidylglycerophosphate phosphatase (PGPP)
Identifier: 5.2.7.3
Parent bin: Lipid metabolism > glycerolipid biosynthesis > phosphatidylglycerol
